One subsystem of Path2Models BMID000000140280, a genome-scale metabolic model of Mycobacterium intracellulare MOTT-64: 2 reactions and 5 genes.
The model assigns no subsystems; reactions are grouped by the KEGG pathway of their KEGG reaction, so a group may be only a fragment of its pathway. Arrows are two-way because the pipeline did not curate directions.

reaction | equation | compartment | EC | gene rule | PMID
retinol:NAD+ oxidoreductase | H(+) + NADH(2-) + retinal ⇌ all-trans-retinol + NAD(+) | intracellular | 1.1.1.1, 1.1.1.105 | OCQ_RS03020 [OCQ_06130] or OCQ_RS08545 [OCQ_17300] or OCQ_RS12475 [OCQ_25430] or OCQ_RS13715 [OCQ_28100] or OCQ_RS25030 [OCQ_51420] | -
retinol: NADP+ oxidoreductase | H(+) + retinal + NADPH ⇌ all-trans-retinol + NADP(+) | intracellular | 1.1.1.-, 1.1.1.105, 1.1.1.300 | OCQ_RS03020 [OCQ_06130] or OCQ_RS08545 [OCQ_17300] or OCQ_RS12475 [OCQ_25430] or OCQ_RS13715 [OCQ_28100] or OCQ_RS25030 [OCQ_51420] | -

Genes: OCQ_RS03020, OCQ_RS08545, OCQ_RS12475, OCQ_RS13715, OCQ_RS25030

Subsystem: Retinol metabolism